MapMan bin: Cell wall organisation > pectin > rhamnogalacturonan I > modification and degradation
Species: Petunia axillaris
Database: MapMan bin assignment (PLAZA 5.0)
Identifier: 21.3.2.2
Parent bin: Cell wall organisation > pectin > rhamnogalacturonan I
Child terms with annotated genes: Cell wall organisation > pectin > rhamnogalacturonan I > modification and degradation > rhamnogalacturonan-I galactose oxidase (RUBY) (6); Cell wall organisation > pectin > rhamnogalacturonan I > modification and degradation > rhamnogalacturonan-I O-acetyltransferase (TBL) (2); Cell wall organisation > pectin > rhamnogalacturonan I > modification and degradation > beta-galactosidase (BGAL) (15); Cell wall organisation > pectin > rhamnogalacturonan I > modification and degradation > alpha-L-arabinofuranosidase activities (18); Cell wall organisation > pectin > rhamnogalacturonan I > modification and degradation > glycosyltransferase (MUCI70) (4)

Cell wall organisation > pectin > rhamnogalacturonan I > modification and degradation > rhamnogalacturonan-I galactose oxidase (RUBY) (6):
Peaxi162Scf00287g01514, Peaxi162Scf00097g00072, Peaxi162Scf00064g00062, Peaxi162Scf00287g00153, Peaxi162Scf00287g00151, Peaxi162Scf00097g00073

Cell wall organisation > pectin > rhamnogalacturonan I > modification and degradation > rhamnogalacturonan-I O-acetyltransferase (TBL) (2):
Peaxi162Scf00134g02024 Peaxi162Scf00338g00812

Cell wall organisation > pectin > rhamnogalacturonan I > modification and degradation > beta-galactosidase (BGAL) (15):
Peaxi162Scf00084g01118, Peaxi162Scf00047g00226, Peaxi162Scf00547g00109, Peaxi162Scf00362g00645, Peaxi162Scf00310g00525, Peaxi162Scf00016g00355, Peaxi162Scf00042g02513, Peaxi162Scf00207g01364, Peaxi162Scf01221g00034, Peaxi162Scf00498g00314, Peaxi162Scf00354g00054, Peaxi162Scf00207g01052, Peaxi162Scf00177g00216, Peaxi162Scf00038g01528, Peaxi162Scf00310g00517

Cell wall organisation > pectin > rhamnogalacturonan I > modification and degradation > alpha-L-arabinofuranosidase activities (18):
Peaxi162Scf00003g03636, Peaxi162Scf00001g00201, Peaxi162Scf00041g00432, Peaxi162Scf00041g00319, Peaxi162Scf01623g00010, Peaxi162Scf00065g00029, Peaxi162Scf00126g00232, Peaxi162Scf00153g01324, Peaxi162Scf00703g00230, Peaxi162Scf00041g00314, Peaxi162Scf00001g00311, Peaxi162Scf00360g00419, Peaxi162Scf00041g00519, Peaxi162Scf00152g00433, Peaxi162Scf00003g05317, Peaxi162Scf00041g00431, Peaxi162Scf00041g00434, Peaxi162Scf00041g00433

Cell wall organisation > pectin > rhamnogalacturonan I > modification and degradation > glycosyltransferase (MUCI70) (4):
Peaxi162Scf00530g00118, Peaxi162Scf00661g00017, Peaxi162Scf00461g00310, Peaxi162Scf00069g01425
